# Glyoxylate and dicarboxylate metabolism - Ruminiclostridium herbifermentans
KEGG pathway rher00630
Organism: Ruminiclostridium herbifermentans (Prokaryotes > Bacteria > Clostridia > Ruminiclostridium)
Derived from the reference map by orthology, which does not show that the pathway is active here.
Class: Metabolism > Carbohydrate metabolism

Reactions:
  2-Phosphoglycolate => Glycolate. 2-Phosphoglycolate + H2O <=> Glycolate + Orthophosphate (R01334, EC 3.1.3.18). Catalysed by phosphoglycolate phosphatase: EHE19_004805.
  Glycine => L-Serine. 5,10-Methylenetetrahydrofolate + Glycine + H2O <=> Tetrahydrofolate + L-Serine (R00945, EC 2.1.2.1). Catalysed by glycine hydroxymethyltransferase: EHE19_009980.
  Hydroxypyruvate => D-Glycerate. D-Glycerate + NAD+ <=> Hydroxypyruvate + NADH + H+ (R01388, EC 1.1.1.29). Catalysed by glycerate dehydrogenase: EHE19_018735.
  Acetyl-CoA + Oxaloacetate <=> Citrate. Citrate + CoA <=> Acetyl-CoA + H2O + Oxaloacetate (R00351, EC 2.3.3.1, 2.3.3.5). Catalysed by citrate synthase: EHE19_006105, EHE19_008585.
  Citrate <=> cis-Aconitate. Citrate <=> cis-Aconitate + H2O (R01325, EC 4.2.1.3). Catalysed by aconitate hydratase: EHE19_007705.
  cis-Aconitate <=> Isocitrate. Isocitrate <=> cis-Aconitate + H2O (R01900, EC 4.2.1.3). Catalysed by aconitate hydratase: EHE19_007705.
  Formate <=> CO2. Formate + NAD+ <=> H+ + CO2 + NADH (R00519, EC 1.17.1.9). Catalysed by formate dehydrogenase major subunit: EHE19_014565.
  Glycolate <=> Glyoxylate. Glycolate + NAD+ <=> Glyoxylate + NADH + H+ (R00717, EC 1.1.1.29). Catalysed by glycerate dehydrogenase: EHE19_018735.
  L-Glutamate => L-Glutamine. ATP + L-Glutamate + Ammonia <=> ADP + Orthophosphate + L-Glutamine (R00253, EC 6.3.1.2). Catalysed by glutamine synthetase: EHE19_004720, glnA (EHE19_004770), EHE19_011965.
  D-Glycerate => 2-Phospho-D-glycerate. D-Glycerate + ATP <=> 2-Phospho-D-glycerate + ADP (R08572, EC 2.7.1.165). Catalysed by glycerate 2-kinase: EHE19_011585.
  Acetate => Acetyl-CoA. ATP + Acetate + CoA <=> AMP + Diphosphate + Acetyl-CoA (R00235, EC 6.2.1.1). Catalysed by acetyl-CoA synthetase: EHE19_012330, EHE19_013140.
  4-Hydroxy-2-oxoglutarate <=> Pyruvate + Glyoxylate (R00470, EC 4.1.3.42). Catalysed by 2-dehydro-3-deoxyphosphogluconate aldolase / (4S)-4-hydroxy-2-oxoglutarate aldolase: EHE19_002105.
  meso-Tartaric acid <=> 2-Hydroxy-3-oxosuccinate. meso-Tartaric acid + NAD+ <=> 2-Hydroxy-3-oxosuccinate + NADH + H+ (R02545, EC 1.1.1.93). Catalysed by tartrate dehydrogenase/decarboxylase / D-malate dehydrogenase: EHE19_006120.
  (R,R)-Tartaric acid <=> 2-Hydroxy-3-oxosuccinate. (R,R)-Tartaric acid + NAD+ <=> 2-Hydroxy-3-oxosuccinate + NADH + H+ (R06180, EC 1.1.1.93). Catalysed by tartrate dehydrogenase/decarboxylase / D-malate dehydrogenase: EHE19_006120.
